Organism: Maribellus comscasis. Proteins placed by automatic annotation (unreviewed entries).

Sub-pathway: lipid IV(A) from (3R)-3-hydroxytetradecanoyl-[acyl-carrier-protein] and UDP-N-acetyl-alpha-D-glucosamine
Step 2 of 6: UDP-3-O-acyl-N-acetylglucosamine deacetylase (EC 3.5.1.108); 3-hydroxyacyl-[acyl-carrier-protein] dehydratase (EC 4.2.1.59). Genes: fabZ (GM418_07730, A0A6I6JWQ5)
  a UDP-3-O-[(3R)-3-hydroxyacyl]-N-acetyl-alpha-D-glucosamine + H2O = a UDP-3-O-[(3R)-3-hydroxyacyl]-alpha-D-glucosamine + acetate [RHEA:67816]
  a (3R)-hydroxyacyl-[ACP] = a (2E)-enoyl-[ACP] + H2O [RHEA:13097]
Step 6 of 6: tetraacyldisaccharide 4'-kinase (EC 2.7.1.130). Genes: lpxK (GM418_14980, A0A6I6JPM3)
  a lipid A disaccharide + ATP = a lipid IVA + ADP + H(+) [RHEA:67840]

Pathway: lipid IV(A) biosynthesis (glycolipid biosynthesis) in Maribellus comscasis.
